Organism: Carica papaya
Source: MapMan bin assignment (PLAZA 5.0)

Genes assigned to this bin (1):
- Cpa.g.sc159.10

MapMan bin: Coenzyme metabolism > NAD/NADP biosynthesis > de-novo pathway > quinolinate synthase
Identifier: 7.9.1.2
Parent bin: Coenzyme metabolism > NAD/NADP biosynthesis > de-novo pathway
